EMBL GEMs Streptomyces monomycini NRRL B 24309: Lysine metabolism
Organism: Streptomyces monomycini NRRL B 24309
6 reactions and 7 genes.
The model file names no subsystems; reactions are grouped by the subsystem or pathway that their identifiers have in BiGG, VMH, KEGG or MetaCyc, so a group may be only a fragment of its pathway.

1. Lysine oxygenase, EC 1.13.12.2
   L-Lysine + O2 → CO2 + H+ + H2O + 5-Aminopentanamide  (cytosol)
   Genes: WP_030017403.1

2. APENTAMAH, EC 3.5.1.30
   H2O + 5-Aminopentanamide → 5-Aminopentanoate + Ammonia  (cytosol)
   Genes: WP_030017402.1

3. 5-aminopentanoate:2-oxoglutarate aminotransferase, EC 2.6.1.48
   2-Oxoglutarate + 5-Aminopentanoate ⇌ L-Glutamate + 5-Oxopentanoate  (cytosol)
   Genes: WP_030023234.1

4. Glutarate-semialdehyde:NAD+ oxidoreductase, EC 1.2.1.20
   H2O + NAD+ + 5-Oxopentanoate → 2 H+ + NADH + Glutarate  (cytosol)
   Genes: WP_030017332.1 or WP_030020343.1 or WP_050502822.1

5. Glutaryl-CoA synthetase, EC 6.2.1.6
   ATP + CoA + Glutarate → ADP + Phosphate + Glutaryl-CoA  (cytosol)

6. Glutaryl-CoA dehydrogenase (citosol), EC 1.3.99.7
   FAD + H+ + Glutaryl-CoA → Crotonoyl-CoA + CO2 + FADH2  (cytosol)
   Genes: WP_030019474.1